D-alanine biosynthesis in Aeromicrobium yanjiei

Class: Amino-acid biosynthesis. Proteins placed by automatic annotation (unreviewed entries).

Sub-pathway: D-alanine from L-alanine
Step 1 of 1: alanine racemase (EC 5.1.1.1). Genes: alr (GEV26_14755, A0A5Q2MPJ6)
  L-alanine = D-alanine [RHEA:20249]
